FMN biosynthesis in Allofranklinella schreckenbergeri

Class: Cofactor biosynthesis. Proteins placed by automatic annotation (unreviewed entries).

Sub-pathway: FMN from riboflavin (ATP route)
Step 1 of 1: riboflavin kinase (EC 2.7.1.26); FAD synthase (EC 2.7.7.2). Genes: EBQ25_01710 (A0A3M6QG19)
  riboflavin + ATP = FMN + ADP + H(+) [RHEA:14357]
  FMN + ATP + H(+) = FAD + diphosphate [RHEA:17237]
